Target: Cpne2
Organism: Mus musculus (translated from human by orthology)
Identifier: P59108
Protein name: Copine-2

Regulation collected from pathway and interaction resources:
Binding partners, no direction known: Bcor [HPRD, SPIKE; PMID 12522145, 16713569]; Sorbs3 [HuRI, IntAct; PMID 25416956, 32296183]; Trim27 [HuRI, IntAct; PMID 25416956, 32296183]; Uba3 [HuRI, IntAct; PMID 25416956, 32296183]